Pathway: Peptidoglycan biosynthesis - Streptomyces gobiensis
KEGG pathway sgob00550
Organism: Streptomyces gobiensis (Prokaryotes > Bacteria > Actinomycetota > Streptomyces)
The steps and any description are KEGG's general ones. This genome's genes are matched to them by orthology.
Class: Metabolism > Glycan biosynthesis and metabolism

Peptidoglycan is a macromolecule made of long aminosugar strands cross-linked by short peptides. It forms the cell wall in bacteria surrounding the cytoplasmic membrane. The glycan strands are typically comprised of repeating N-acetylglucosamine (GlcNAc) and N-acetylmuramic acid (MurNAc) disaccharides. Each MurNAc is linked to a peptide of three to five amino acid residues. Disaccharide subunits are first assembled on the cytoplasmic side of the bacterial membrane on a polyisoprenoid anchor (lipid I and II). Polymerization of disaccharide subunits by transglycosylases and cross-linking of glycan strands by transpeptidases occur on the other side of the membrane. Bacterial cell wall biosynthesis inhibitors form a major class of antibiotics.

Reactions
  UDP-N-acetyl-alpha-D-glucosamine => UDP-N-acetyl-3-(1-carboxyvinyl)-D-glucosamine. Phosphoenolpyruvate + UDP-N-acetyl-alpha-D-glucosamine <=> UDP-N-acetyl-3-(1-carboxyvinyl)-D-glucosamine + Orthophosphate (R00660, EC 2.5.1.7). Catalysed by UDP-N-acetylglucosamine 1-carboxyvinyltransferase: murA (test1122_08115), test1122_21935.
  UDP-N-acetyl-3-(1-carboxyvinyl)-D-glucosamine => UDP-N-acetylmuramate. UDP-N-acetylmuramate + NAD+ <=> UDP-N-acetyl-3-(1-carboxyvinyl)-D-glucosamine + NADH + H+ (R03191, EC 1.3.1.98). Catalysed by UDP-N-acetylmuramate dehydrogenase: test1122_16145.
  UDP-N-acetylmuramate => UDP-N-acetylmuramoyl-L-alanine. ATP + UDP-N-acetylmuramate + L-Alanine <=> ADP + Orthophosphate + UDP-N-acetylmuramoyl-L-alanine (R03193, EC 6.3.2.8). Catalysed by UDP-N-acetylmuramate--alanine ligase: murC (test1122_22295).
  UDP-N-acetylmuramoyl-L-alanine => UDP-N-acetylmuramoyl-L-alanyl-D-glutamate. ATP + UDP-N-acetylmuramoyl-L-alanine + D-Glutamate <=> ADP + Orthophosphate + UDP-N-acetylmuramoyl-L-alanyl-D-glutamate (R02783, EC 6.3.2.9). Catalysed by UDP-N-acetylmuramoylalanine--D-glutamate ligase: murD (test1122_03485).
  UDP-N-acetylmuramoyl-L-alanyl-gamma-D-glutamyl-L-lysine + D-Alanyl-D-alanine => UDPMurNAc(oyl-L-Ala-D-gamma-Glu-L-Lys-D-Ala-D-Ala). ATP + UDP-N-acetylmuramoyl-L-alanyl-gamma-D-glutamyl-L-lysine + D-Alanyl-D-alanine <=> ADP + Orthophosphate + UDPMurNAc(oyl-L-Ala-D-gamma-Glu-L-Lys-D-Ala-D-Ala) (R04573, EC 6.3.2.10). Catalysed by UDP-N-acetylmuramoyl-tripeptide--D-alanyl-D-alanine ligase: test1122_03495.
  UDPMurNAc(oyl-L-Ala-D-gamma-Glu-L-Lys-D-Ala-D-Ala) + di-trans,poly-cis-Undecaprenyl phosphate => MurAc(oyl-L-Ala-D-gamma-Glu-L-Lys-D-Ala-D-Ala)-diphospho-undecaprenol. UDPMurNAc(oyl-L-Ala-D-gamma-Glu-L-Lys-D-Ala-D-Ala) + di-trans,poly-cis-Undecaprenyl phosphate <=> UMP + MurAc(oyl-L-Ala-D-gamma-Glu-L-Lys-D-Ala-D-Ala)-diphospho-undecaprenol (R05629, EC 2.7.8.13). Catalysed by phospho-N-acetylmuramoyl-pentapeptide-transferase: mraY (test1122_03490).
  MurAc(oyl-L-Ala-D-gamma-Glu-L-Lys-D-Ala-D-Ala)-diphospho-undecaprenol => Undecaprenyl-diphospho-N-acetylmuramoyl-(N-acetylglucosamine)-L-alanyl-gamma-D-glutamyl-L-lysyl-D-alanyl-D-alanine. MurAc(oyl-L-Ala-D-gamma-Glu-L-Lys-D-Ala-D-Ala)-diphospho-undecaprenol + UDP-N-acetyl-alpha-D-glucosamine <=> Undecaprenyl-diphospho-N-acetylmuramoyl-(N-acetylglucosamine)-L-alanyl-gamma-D-glutamyl-L-lysyl-D-alanyl-D-alanine + UDP (R05662, EC 2.4.1.227). Catalysed by UDP-N-acetylglucosamine--N-acetylmuramyl-(pentapeptide) pyrophosphoryl-undecaprenol N-acetylglucosamine transferase: murG (test1122_03475).
  Undecaprenyl-diphospho-N-acetylmuramoyl-(N-acetylglucosamine)-L-alanyl-gamma-D-glutamyl-L-lysyl-D-alanyl-D-alanine => Undecaprenyl-diphospho-N-acetylmuramoyl-(N-acetylglucosamine)-L-alanyl-D-isoglutaminyl-L-lysyl-D-alanyl-D-alanine. ATP + Undecaprenyl-diphospho-N-acetylmuramoyl-(N-acetylglucosamine)-L-alanyl-gamma-D-glutamyl-L-lysyl-D-alanyl-D-alanine + Ammonia <=> ADP + Orthophosphate + Undecaprenyl-diphospho-N-acetylmuramoyl-(N-acetylglucosamine)-L-alanyl-D-isoglutaminyl-L-lysyl-D-alanyl-D-alanine (R05030, EC 6.3.5.13). Catalysed by lipid II isoglutaminyl synthase (glutamine-hydrolysing): test1122_26205; lipid II isoglutaminyl synthase (glutamine-hydrolysing): test1122_26210.
  UDP-N-acetylmuramoyl-L-alanyl-D-glutamate => UDP-N-acetylmuramoyl-L-alanyl-gamma-D-glutamyl-meso-2,6-diaminopimelate. ATP + UDP-N-acetylmuramoyl-L-alanyl-D-glutamate + meso-2,6-Diaminoheptanedioate <=> ADP + Orthophosphate + UDP-N-acetylmuramoyl-L-alanyl-gamma-D-glutamyl-meso-2,6-diaminopimelate (R02788, EC 6.3.2.13). Catalysed by UDP-N-acetylmuramoyl-L-alanyl-D-glutamate--2,6-diaminopimelate ligase: test1122_03500, test1122_23695.
  UDP-N-acetylmuramoyl-L-alanyl-gamma-D-glutamyl-meso-2,6-diaminopimelate + D-Alanyl-D-alanine => UDP-N-acetylmuramoyl-L-alanyl-D-glutamyl-6-carboxy-L-lysyl-D-alanyl-D-alanine. ATP + UDP-N-acetylmuramoyl-L-alanyl-gamma-D-glutamyl-meso-2,6-diaminopimelate + D-Alanyl-D-alanine <=> ADP + Orthophosphate + UDP-N-acetylmuramoyl-L-alanyl-D-glutamyl-6-carboxy-L-lysyl-D-alanyl-D-alanine (R04617, EC 6.3.2.10). Catalysed by UDP-N-acetylmuramoyl-tripeptide--D-alanyl-D-alanine ligase: test1122_03495.
  UDP-N-acetylmuramoyl-L-alanyl-D-glutamyl-6-carboxy-L-lysyl-D-alanyl-D-alanine + di-trans,poly-cis-Undecaprenyl phosphate => Undecaprenyl-diphospho-N-acetylmuramoyl-L-alanyl-D-glutamyl-meso-2,6-diaminopimeloyl-D-alanyl-D-alanine. UDP-N-acetylmuramoyl-L-alanyl-D-glutamyl-6-carboxy-L-lysyl-D-alanyl-D-alanine + di-trans,poly-cis-Undecaprenyl phosphate <=> UMP + Undecaprenyl-diphospho-N-acetylmuramoyl-L-alanyl-D-glutamyl-meso-2,6-diaminopimeloyl-D-alanyl-D-alanine (R05630, EC 2.7.8.13). Catalysed by phospho-N-acetylmuramoyl-pentapeptide-transferase: mraY.
  Undecaprenyl-diphospho-N-acetylmuramoyl-L-alanyl-D-glutamyl-meso-2,6-diaminopimeloyl-D-alanyl-D-alanine => Undecaprenyl-diphospho-N-acetylmuramoyl-(N-acetylglucosamine)-L-alanyl-D-glutamyl-meso-2,6-diaminopimeloyl-D-alanyl-D-alanine. Undecaprenyl-diphospho-N-acetylmuramoyl-L-alanyl-D-glutamyl-meso-2,6-diaminopimeloyl-D-alanyl-D-alanine + UDP-N-acetyl-alpha-D-glucosamine <=> Undecaprenyl-diphospho-N-acetylmuramoyl-(N-acetylglucosamine)-L-alanyl-D-glutamyl-meso-2,6-diaminopimeloyl-D-alanyl-D-alanine + UDP (R05032, EC 2.4.1.227). Catalysed by UDP-N-acetylglucosamine--N-acetylmuramyl-(pentapeptide) pyrophosphoryl-undecaprenol N-acetylglucosamine transferase: murG.
  UDP-N-acetyl-3-(1-carboxyvinyl)-D-glucosamine => UDP-N-acetylmuramate. UDP-N-acetylmuramate + NADP+ <=> UDP-N-acetyl-3-(1-carboxyvinyl)-D-glucosamine + NADPH + H+ (R03192, EC 1.3.1.98). Catalysed by UDP-N-acetylmuramate dehydrogenase: test1122_16145.
  D-Alanine <=> D-Alanyl-D-alanine. ATP + 2 D-Alanine <=> ADP + Orthophosphate + D-Alanyl-D-alanine (R01150, EC 6.3.2.4). Catalysed by D-alanine-D-alanine ligase: test1122_20180.
  trans,trans-Farnesyl diphosphate => di-trans,poly-cis-Undecaprenyl diphosphate. trans,trans-Farnesyl diphosphate + 8 Isopentenyl diphosphate <=> di-trans,poly-cis-Undecaprenyl diphosphate + 8 Diphosphate (R06447, EC 2.5.1.31). Catalysed by undecaprenyl diphosphate synthase: test1122_06220.
  di-trans,poly-cis-Undecaprenyl diphosphate => di-trans,poly-cis-Undecaprenyl phosphate. di-trans,poly-cis-Undecaprenyl diphosphate + H2O <=> di-trans,poly-cis-Undecaprenyl phosphate + Orthophosphate (R05627, EC 3.6.1.27). Catalysed by undecaprenyl-diphosphatase: test1122_25935; undecaprenyl-diphosphatase: test1122_14840.

Other genes on the map
  ftsW (test1122_03480): putative lipid II flippase FtsW [K03588; EC 2.4.99.28]
  test1122_13285: FtsW/RodA/SpoVE family cell cycle protein [K03588; EC 2.4.99.28]
  test1122_06520: rod shape-determining protein RodA [K05837; EC 2.4.99.28]
  mrdA (test1122_06525): penicillin-binding protein 2 [K05515; EC 3.4.16.4]
  test1122_03505: penicillin-binding protein 2 [K03587; EC 3.4.16.4]
  test1122_13280: penicillin-binding protein 2 [K05364]
  test1122_09695: D-alanyl-D-alanine carboxypeptidase [K07258; EC 3.4.16.4]
  test1122_16910: D-alanyl-D-alanine carboxypeptidase [K07258; EC 3.4.16.4]
  dacB (test1122_11155): D-alanyl-D-alanine carboxypeptidase/D-alanyl-D-alanine-endopeptidase [K07259; EC 3.4.16.4, 3.4.21.-]
